Organism: Temnothorax curvispinosus. Proteins placed by automatic annotation (unreviewed entries).

Member. Genes: LOC112453178 (A0A6J1PJH4)
  sphinganine + octadecanoyl-CoA = N-(octadecanoyl)-sphinganine + CoA + H(+) [RHEA:36547]
Member. Genes: LOC112460108 (A0A6J1QGN1)
  N-(9Z-octadecenoyl)-sphing-4-enine + UDP-alpha-D-xylose = beta-D-xylosyl-(1<->1')-N-(9Z-octadecenoyl)-sphing-4-enine + UDP + H(+) [RHEA:70247]
  UDP-alpha-D-xylose + an N-acylsphing-4-enine = a beta-D-xylosyl-(1<->1')-N-acylsphing-4-enine + UDP + H(+) [RHEA:70243]

Pathway: sphingolipid metabolism (lipid metabolism) in Temnothorax curvispinosus.
